# Glutathione metabolism - Methanimicrococcus stummii
KEGG pathway mees00480
Organism: Methanimicrococcus stummii (Prokaryotes > Archaea > Methanobacteriota > Methanimicrococcus)
The steps and any description are KEGG's general ones. This genome's genes are matched to them by orthology.
Class: Metabolism > Metabolism of other amino acids

[Reactions]
* Cys-Gly => Glycine + L-Cysteine. Cys-Gly + H2O <=> L-Cysteine + Glycine (R00899, EC 3.4.11.2, 3.4.13.-). Catalysed by aminopeptidase N: MmiEs2_08130; dipeptidase D: pepD (MmiEs2_07180).
* R-S-Cysteinylglycine => S-Substituted L-cysteine + Glycine. R-S-Cysteinylglycine + H2O <=> S-Substituted L-cysteine + Glycine (R04951, EC 3.4.11.2, 3.4.13.-). Catalysed by aminopeptidase N: MmiEs2_08130; dipeptidase D: pepD.
